RNA processing > organelle machinery > ribonuclease activities > exoribonuclease (RNase R)
Vanilla planifolia, MapMan bin assignment (PLAZA 5.0)

Identifier: 16.11.1.2
Parent bin: RNA processing > organelle machinery > ribonuclease activities

Genes assigned to this bin (2):
- HPP92_018141
- HPP92_018140
